Ascorbate and aldarate metabolism - Caprimulgus europaeus (Eurasian nightjar)
KEGG pathway ceur00053
Organism: Caprimulgus europaeus (Eurasian nightjar)
Genes are placed on KEGG's reference pathway by orthology. The organism may not use every step.
Only part of this genome's gene assignments is listed here.
Class: Metabolism > Carbohydrate metabolism

Ascorbate biosynthesis, animals, glucose-1P => ascorbate (module M00129, partly present)
1) D-Glucose 1-phosphate => UDP-glucose. Reaction R00289.
2) UDP-glucose => UDP-glucuronate. UDP-glucose + H2O + 2 NAD+ <=> UDP-glucuronate + 2 NADH + 2 H+ (R00286, EC 1.1.1.22). Catalysed by UDPglucose 6-dehydrogenase: UGDH (306717334).
3) UDP-glucuronate <=> beta-D-Glucuronoside. Reaction R01383.
4) beta-D-Glucuronoside => D-Glucuronate. H2O + beta-D-Glucuronoside <=> D-Glucuronate + Alcohol (R01478, EC 3.2.1.31). Catalysed by beta-glucuronidase: GUSB (306727332).
5) D-Glucuronate <=> L-Gulonate. L-Gulonate + NADP+ <=> D-Glucuronate + NADPH + H+ (R01481, EC 1.1.1.2). Catalysed by alcohol dehydrogenase (NADP+): AKR1A1 (306723431).
6) L-Gulonate <=> L-Gulono-1,4-lactone. L-Gulono-1,4-lactone + H2O <=> L-Gulonate (R02933, EC 3.1.1.17). Catalysed by gluconolactonase: LOC306716618 (306716618), LOC306724632 (306724632).
7) L-Gulono-1,4-lactone => Ascorbate. L-Gulono-1,4-lactone + Oxygen <=> L-xylo-Hexulonolactone + Hydrogen peroxide (R03184, EC 1.1.3.8). Catalysed by L-gulonolactone oxidase: LOC306727831 (306727831). Then: Ascorbate <=> L-xylo-Hexulonolactone (R00647). Non-enzymatic. Alternatively: L-Gulono-1,4-lactone + Oxygen <=> Ascorbate + Hydrogen peroxide (R10053, EC 1.1.3.8). Catalysed by L-gulonolactone oxidase: LOC306727831.

Further reactions
- D-Glucuronolactone <=> D-Glucarate. D-Glucuronolactone + NAD+ + 2 H2O <=> D-Glucarate + NADH + H+ (R02957, EC 1.2.1.3). Catalysed by aldehyde dehydrogenase family 9 member A1: ALDH9A1 (306723655).
